Clusters of the STRING functional association network
Organism: Anopheles epiroticus

CRAL-TRIO lipid binding domain, and Taste receptor activity: A0A182P2S8 (Uncharacterized protein); A0A182P2T0 (CRAL-TRIO domain-containing protein); A0A182P329 (Uncharacterized protein); A0A182P333 (Gustatory receptor); A0A182P3S5 (Gustatory receptor); A0A182P481 (PH domain-containing protein); A0A182P482 (START domain-containing protein); A0A182P6U5 (Cytochrome b5 heme-binding domain-containing protein); A0A182P7L7 (Uncharacterized protein); A0A182P8I2 (Uncharacterized protein); A0A182P9Z4 (Oxysterol-binding protein); A0A182PAJ4 (Gustatory receptor); A0A182PC11 (Uncharacterized protein); A0A182PCY9 (Uncharacterized protein); A0A182PE79 (Uncharacterized protein); A0A182PEG1 (Gustatory receptor); A0A182PHR6 (Uncharacterized protein); A0A182PJD0 (PH domain-containing protein); A0A182PJD1 (Oxysterol-binding protein); A0A182PKE6 (PH domain-containing protein); A0A182PKF7 (Uncharacterized protein); A0A182PKF8 (CRAL-TRIO domain-containing protein); A0A182PKP8 (CRAL-TRIO domain-containing protein); A0A182PLL8 (CTP_transf_like domain-containing protein); A0A182PM29 (Oxysterol-binding protein); A0A182PM30 (PH domain-containing protein); A0A182PM58 (MSP domain-containing protein); A0A182PNZ6 (CRAL-TRIO domain-containing protein); A0A182PR61 (Gustatory receptor); A0A182PRD5 (Uncharacterized protein); A0A182PRD6 (CRAL-TRIO domain-containing protein); A0A182PRD7 (CRAL-TRIO domain-containing protein); A0A182PTL1 (Uncharacterized protein); A0A182PUS9 (CRAL-TRIO domain-containing protein); A0A182PUU6 (Uncharacterized protein); A0A182PUU7 (CRAL_TRIO_N domain-containing protein); A0A182PUU8 (CRAL-TRIO domain-containing protein); A0A182PUU9 (CRAL-TRIO domain-containing protein); A0A182PW97 (Uncharacterized protein); A0A182PW99 (CRAL-TRIO domain-containing protein); A0A182PZ28 (Gustatory receptor); A0A182PZ29 (Gustatory receptor)
CRAL-TRIO lipid binding domain, and CDP-choline pathway: A0A182P3S5 (Gustatory receptor); A0A182P7L7 (Uncharacterized protein); A0A182PAJ4 (Gustatory receptor); A0A182PC11 (Uncharacterized protein); A0A182PCY9 (Uncharacterized protein); A0A182PE79 (Uncharacterized protein); A0A182PEG1 (Gustatory receptor); A0A182PHR6 (Uncharacterized protein); A0A182PKF7 (Uncharacterized protein); A0A182PKP8 (CRAL-TRIO domain-containing protein); A0A182PLL8 (CTP_transf_like domain-containing protein); A0A182PNZ6 (CRAL-TRIO domain-containing protein); A0A182PR61 (Gustatory receptor); A0A182PRD5 (Uncharacterized protein); A0A182PRD6 (CRAL-TRIO domain-containing protein); A0A182PRD7 (CRAL-TRIO domain-containing protein); A0A182PUS9 (CRAL-TRIO domain-containing protein); A0A182PUU7 (CRAL_TRIO_N domain-containing protein); A0A182PUU8 (CRAL-TRIO domain-containing protein); A0A182PUU9 (CRAL-TRIO domain-containing protein); A0A182PW99 (CRAL-TRIO domain-containing protein); A0A182PZ29 (Gustatory receptor)
Mixed, incl. CRAL/TRIO domain, and CDP-choline pathway: A0A182P3S5 (Gustatory receptor); A0A182P7L7 (Uncharacterized protein); A0A182PC11 (Uncharacterized protein); A0A182PCY9 (Uncharacterized protein); A0A182PE79 (Uncharacterized protein); A0A182PEG1 (Gustatory receptor); A0A182PHR6 (Uncharacterized protein); A0A182PKF7 (Uncharacterized protein); A0A182PKP8 (CRAL-TRIO domain-containing protein); A0A182PLL8 (CTP_transf_like domain-containing protein); A0A182PNZ6 (CRAL-TRIO domain-containing protein); A0A182PRD7 (CRAL-TRIO domain-containing protein); A0A182PUU7 (CRAL_TRIO_N domain-containing protein); A0A182PUU8 (CRAL-TRIO domain-containing protein); A0A182PUU9 (CRAL-TRIO domain-containing protein); A0A182PW99 (CRAL-TRIO domain-containing protein)
Mixed, incl. CDP-choline pathway, and Phosphatidylcholine transporter activity: A0A182P7L7 (Uncharacterized protein); A0A182PC11 (Uncharacterized protein); A0A182PCY9 (Uncharacterized protein); A0A182PEG1 (Gustatory receptor); A0A182PHR6 (Uncharacterized protein); A0A182PKF7 (Uncharacterized protein); A0A182PLL8 (CTP_transf_like domain-containing protein); A0A182PRD7 (CRAL-TRIO domain-containing protein); A0A182PUU9 (CRAL-TRIO domain-containing protein); A0A182PW99 (CRAL-TRIO domain-containing protein)
CDP-choline pathway, and Carbon-oxygen lyase activity, acting on phosphates: A0A182P7L7 (Uncharacterized protein); A0A182PC11 (Uncharacterized protein); A0A182PCY9 (Uncharacterized protein); A0A182PHR6 (Uncharacterized protein); A0A182PLL8 (CTP_transf_like domain-containing protein)
Mixed, incl. Transmembrane receptor protein tyrosine kinase adaptor activity, and Signal attenuation: A0A182NZZ5 (Uncharacterized protein); A0A182P739 (Uncharacterized protein); A0A182P740 (SH2 domain-containing protein); A0A182P741 (SH2 domain-containing protein); A0A182P9C1 (Uncharacterized protein); A0A182P9P0 (Uncharacterized protein); A0A182PD29 (4Fe-4S ferredoxin-type domain-containing protein); A0A182PE85 (Uncharacterized protein); A0A182PFH2 (Uncharacterized protein); A0A182PFS1 (Uncharacterized protein); A0A182PG38 (IRS-type PTB domain-containing protein); A0A182PIF2 (PH domain-containing protein); A0A182PJZ8 (SH3 domain-containing protein); A0A182PRT5 (Uncharacterized protein); A0A182PRT6 (Uncharacterized protein); A0A182PS97 (Uncharacterized protein); A0A182PU73 (Protein kinase domain-containing protein)
CRAL/TRIO domain, and Taste receptor activity: A0A182P3S5 (Gustatory receptor); A0A182PE79 (Uncharacterized protein); A0A182PKP8 (CRAL-TRIO domain-containing protein); A0A182PNZ6 (CRAL-TRIO domain-containing protein); A0A182PUU7 (CRAL_TRIO_N domain-containing protein); A0A182PUU8 (CRAL-TRIO domain-containing protein)
SHC1 events in EGFR signaling, and Transmembrane receptor protein tyrosine kinase adaptor activity: A0A182P739 (Uncharacterized protein); A0A182P740 (SH2 domain-containing protein); A0A182P741 (SH2 domain-containing protein); A0A182P9C1 (Uncharacterized protein); A0A182PD29 (4Fe-4S ferredoxin-type domain-containing protein); A0A182PFS1 (Uncharacterized protein); A0A182PIF2 (PH domain-containing protein); A0A182PJZ8 (SH3 domain-containing protein); A0A182PRT5 (Uncharacterized protein); A0A182PRT6 (Uncharacterized protein); A0A182PS97 (Uncharacterized protein); A0A182PU73 (Protein kinase domain-containing protein)
Mixed, incl. Sterol transporter activity, and ER to Golgi ceramide transport: A0A182P2T0 (CRAL-TRIO domain-containing protein); A0A182P329 (Uncharacterized protein); A0A182P481 (PH domain-containing protein); A0A182P482 (START domain-containing protein); A0A182P6U5 (Cytochrome b5 heme-binding domain-containing protein); A0A182P8I2 (Uncharacterized protein); A0A182P9Z4 (Oxysterol-binding protein); A0A182PJD0 (PH domain-containing protein); A0A182PJD1 (Oxysterol-binding protein); A0A182PKE6 (PH domain-containing protein); A0A182PKF8 (CRAL-TRIO domain-containing protein); A0A182PM29 (Oxysterol-binding protein); A0A182PM30 (PH domain-containing protein); A0A182PM58 (MSP domain-containing protein); A0A182PTL1 (Uncharacterized protein); A0A182PUU6 (Uncharacterized protein); A0A182PW97 (Uncharacterized protein); A0A182PZ28 (Gustatory receptor)
Mixed, incl. Sterol transporter activity, and ER to Golgi ceramide transport: A0A182P481 (PH domain-containing protein); A0A182P482 (START domain-containing protein); A0A182P6U5 (Cytochrome b5 heme-binding domain-containing protein); A0A182P8I2 (Uncharacterized protein); A0A182P9Z4 (Oxysterol-binding protein); A0A182PJD0 (PH domain-containing protein); A0A182PJD1 (Oxysterol-binding protein); A0A182PKE6 (PH domain-containing protein); A0A182PM29 (Oxysterol-binding protein); A0A182PM30 (PH domain-containing protein); A0A182PM58 (MSP domain-containing protein); A0A182PTL1 (Uncharacterized protein); A0A182PW97 (Uncharacterized protein)
Major sperm protein (MSP) domain, and Oxysterol-binding protein, conserved site: A0A182P9Z4 (Oxysterol-binding protein); A0A182PJD0 (PH domain-containing protein); A0A182PJD1 (Oxysterol-binding protein); A0A182PM58 (MSP domain-containing protein); A0A182PTL1 (Uncharacterized protein); A0A182PW97 (Uncharacterized protein)
SHC-related events triggered by IGF1R, and Transmembrane receptor protein tyrosine kinase adaptor activity: A0A182P739 (Uncharacterized protein); A0A182P741 (SH2 domain-containing protein); A0A182P9C1 (Uncharacterized protein); A0A182PD29 (4Fe-4S ferredoxin-type domain-containing protein); A0A182PFS1 (Uncharacterized protein); A0A182PIF2 (PH domain-containing protein); A0A182PS97 (Uncharacterized protein)
Mixed, incl. Negative regulation of gliogenesis, and HEAT, type 2: A0A182P4I3 (Protein kinase domain-containing protein); A0A182P8R5 (Protein kinase domain-containing protein); A0A182P8R6 (Uncharacterized protein); A0A182P8R8 (Uncharacterized protein); A0A182PE81 (Uncharacterized protein); A0A182PTR2 (Protein kinase domain-containing protein); A0A182PU30 (Uncharacterized protein); A0A182PXP6 (Uncharacterized protein)
Mixed, incl. Ion transport by P-type ATPases, and Cation:cation antiporter activity: A0A182P1G5 (Calcium-transporting ATPase); A0A182P3M4 (Dopey_N domain-containing protein); A0A182P3T7 (Phospholipid-transporting ATPase); A0A182P454 (Uncharacterized protein); A0A182P4J9 (Uncharacterized protein); A0A182P5G0 (Phospholipid-transporting ATPase); A0A182P6F1 (Sodium/hydrogen exchanger); A0A182P820 (Na_Ca_ex domain-containing protein); A0A182P8M6 (Na_Ca_ex domain-containing protein); A0A182P8M7 (Uncharacterized protein); A0A182P8M8 (Na_Ca_ex domain-containing protein); A0A182P8W4 (Uncharacterized protein); A0A182PAD0 (TPR_REGION domain-containing protein); A0A182PAJ3 (Uncharacterized protein); A0A182PAZ1 (Calcium-transporting ATPase); A0A182PAZ2 (Uncharacterized protein); A0A182PB04 (Uncharacterized protein); A0A182PBW8 (Calcium-transporting ATPase); A0A182PCG4 (Uncharacterized protein); A0A182PCG6 (Anopheline antiplatelet protein); A0A182PCL7 (Spatacsin_C domain-containing protein); A0A182PD27 (Uncharacterized protein); A0A182PD28 (Uncharacterized protein); A0A182PDA0 (Uncharacterized protein); A0A182PE22 (Na_H_Exchanger domain-containing protein); A0A182PE96 (Uncharacterized protein); A0A182PEF4 (PhoLip_ATPase_N domain-containing protein); A0A182PEF6 (Phospholipid-transporting ATPase); A0A182PFA8 (Uncharacterized protein); A0A182PHV9 (Uncharacterized protein); A0A182PIJ9 (Uncharacterized protein); A0A182PJ39 (CUT domain-containing protein); A0A182PJN8 (Uncharacterized protein); A0A182PJN9 (Uncharacterized protein); A0A182PJP0 (Uncharacterized protein); A0A182PLD4 (Uncharacterized protein); A0A182PLS8 (Uncharacterized protein); A0A182PLV2 (J domain-containing protein); A0A182PMM5 (Cation-transporting ATPase); A0A182PPP5 (Phospholipid-transporting ATPase); A0A182PQ67 (FYVE-type domain-containing protein); A0A182PRB8 (Na_Ca_ex domain-containing protein); A0A182PRB9 (Uncharacterized protein); A0A182PSN5 (Uncharacterized protein); A0A182PSN6 (Sodium/potassium-transporting ATPase subunit alpha); A0A182PSW1 (Phospholipid-transporting ATPase); A0A182PTI6 (Uncharacterized protein); A0A182PUZ3 (ATPase ASNA1 homolog); A0A182PV40 (Ubiquitin-like domain-containing protein); A0A182PWC2 (Uncharacterized protein); A0A182PWE6 (Cation-transporting ATPase); A0A182PX35 (Uncharacterized protein); A0A182PYX4 (Uncharacterized protein)
Mixed, incl. Ion transport by P-type ATPases, and Vacuolar sorting-associated protein 13, N-terminal: A0A182P1G5 (Calcium-transporting ATPase); A0A182P3M4 (Dopey_N domain-containing protein); A0A182P3T7 (Phospholipid-transporting ATPase); A0A182P4J9 (Uncharacterized protein); A0A182P5G0 (Phospholipid-transporting ATPase); A0A182P8W4 (Uncharacterized protein); A0A182PAZ1 (Calcium-transporting ATPase); A0A182PAZ2 (Uncharacterized protein); A0A182PB04 (Uncharacterized protein); A0A182PBW8 (Calcium-transporting ATPase); A0A182PCG4 (Uncharacterized protein); A0A182PCL7 (Spatacsin_C domain-containing protein); A0A182PD27 (Uncharacterized protein); A0A182PD28 (Uncharacterized protein); A0A182PE96 (Uncharacterized protein); A0A182PEF4 (PhoLip_ATPase_N domain-containing protein); A0A182PEF6 (Phospholipid-transporting ATPase); A0A182PIJ9 (Uncharacterized protein); A0A182PJN8 (Uncharacterized protein); A0A182PJN9 (Uncharacterized protein); A0A182PJP0 (Uncharacterized protein); A0A182PLD4 (Uncharacterized protein); A0A182PLV2 (J domain-containing protein); A0A182PMM5 (Cation-transporting ATPase); A0A182PPP5 (Phospholipid-transporting ATPase); A0A182PQ67 (FYVE-type domain-containing protein); A0A182PSN6 (Sodium/potassium-transporting ATPase subunit alpha); A0A182PSW1 (Phospholipid-transporting ATPase); A0A182PTI6 (Uncharacterized protein); A0A182PWE6 (Cation-transporting ATPase); A0A182PX35 (Uncharacterized protein)
Ion transport by P-type ATPases, and Ndr family: A0A182P1G5 (Calcium-transporting ATPase); A0A182P3M4 (Dopey_N domain-containing protein); A0A182P3T7 (Phospholipid-transporting ATPase); A0A182P4J9 (Uncharacterized protein); A0A182P5G0 (Phospholipid-transporting ATPase); A0A182PAZ1 (Calcium-transporting ATPase); A0A182PB04 (Uncharacterized protein); A0A182PBW8 (Calcium-transporting ATPase); A0A182PCG4 (Uncharacterized protein); A0A182PD27 (Uncharacterized protein); A0A182PD28 (Uncharacterized protein); A0A182PE96 (Uncharacterized protein); A0A182PEF4 (PhoLip_ATPase_N domain-containing protein); A0A182PEF6 (Phospholipid-transporting ATPase); A0A182PJN8 (Uncharacterized protein); A0A182PJN9 (Uncharacterized protein); A0A182PJP0 (Uncharacterized protein); A0A182PMM5 (Cation-transporting ATPase); A0A182PPP5 (Phospholipid-transporting ATPase); A0A182PSN6 (Sodium/potassium-transporting ATPase subunit alpha); A0A182PSW1 (Phospholipid-transporting ATPase); A0A182PX35 (Uncharacterized protein)
Ion transport by P-type ATPases: A0A182P1G5 (Calcium-transporting ATPase); A0A182P3T7 (Phospholipid-transporting ATPase); A0A182PAZ1 (Calcium-transporting ATPase); A0A182PB04 (Uncharacterized protein); A0A182PBW8 (Calcium-transporting ATPase); A0A182PE96 (Uncharacterized protein); A0A182PEF4 (PhoLip_ATPase_N domain-containing protein); A0A182PEF6 (Phospholipid-transporting ATPase); A0A182PJN8 (Uncharacterized protein); A0A182PJN9 (Uncharacterized protein); A0A182PJP0 (Uncharacterized protein); A0A182PMM5 (Cation-transporting ATPase); A0A182PPP5 (Phospholipid-transporting ATPase); A0A182PSN6 (Sodium/potassium-transporting ATPase subunit alpha); A0A182PSW1 (Phospholipid-transporting ATPase)
Cellular sodium ion homeostasis, and P-type calcium transporter activity: A0A182P1G5 (Calcium-transporting ATPase); A0A182PB04 (Uncharacterized protein); A0A182PBW8 (Calcium-transporting ATPase); A0A182PJN9 (Uncharacterized protein); A0A182PJP0 (Uncharacterized protein); A0A182PSN6 (Sodium/potassium-transporting ATPase subunit alpha)
ATPase-coupled intramembrane lipid transporter activity: A0A182P3T7 (Phospholipid-transporting ATPase); A0A182PE96 (Uncharacterized protein); A0A182PEF4 (PhoLip_ATPase_N domain-containing protein); A0A182PEF6 (Phospholipid-transporting ATPase); A0A182PPP5 (Phospholipid-transporting ATPase); A0A182PSW1 (Phospholipid-transporting ATPase)
Mixed, incl. VPS13, middle RBG modules, and P-type ATPase, subfamily V: A0A182PCL7 (Spatacsin_C domain-containing protein); A0A182PIJ9 (Uncharacterized protein); A0A182PLD4 (Uncharacterized protein); A0A182PLV2 (J domain-containing protein); A0A182PQ67 (FYVE-type domain-containing protein); A0A182PWE6 (Cation-transporting ATPase)
Calcium:sodium antiporter activity, and ER membrane insertion complex: A0A182P454 (Uncharacterized protein); A0A182P6F1 (Sodium/hydrogen exchanger); A0A182P820 (Na_Ca_ex domain-containing protein); A0A182P8M6 (Na_Ca_ex domain-containing protein); A0A182P8M7 (Uncharacterized protein); A0A182P8M8 (Na_Ca_ex domain-containing protein); A0A182PAD0 (TPR_REGION domain-containing protein); A0A182PCG6 (Anopheline antiplatelet protein); A0A182PDA0 (Uncharacterized protein); A0A182PE22 (Na_H_Exchanger domain-containing protein); A0A182PFA8 (Uncharacterized protein); A0A182PHV9 (Uncharacterized protein); A0A182PJ39 (CUT domain-containing protein); A0A182PLS8 (Uncharacterized protein); A0A182PRB8 (Na_Ca_ex domain-containing protein); A0A182PRB9 (Uncharacterized protein); A0A182PSN5 (Uncharacterized protein); A0A182PUZ3 (ATPase ASNA1 homolog); A0A182PV40 (Ubiquitin-like domain-containing protein)
Calcium, potassium:sodium antiporter activity, and ER membrane insertion complex: A0A182P454 (Uncharacterized protein); A0A182P8M6 (Na_Ca_ex domain-containing protein); A0A182P8M8 (Na_Ca_ex domain-containing protein); A0A182PAD0 (TPR_REGION domain-containing protein); A0A182PCG6 (Anopheline antiplatelet protein); A0A182PDA0 (Uncharacterized protein); A0A182PFA8 (Uncharacterized protein); A0A182PHV9 (Uncharacterized protein); A0A182PJ39 (CUT domain-containing protein); A0A182PUZ3 (ATPase ASNA1 homolog); A0A182PV40 (Ubiquitin-like domain-containing protein)
ER membrane insertion complex, and GET complex: A0A182P454 (Uncharacterized protein); A0A182PAD0 (TPR_REGION domain-containing protein); A0A182PFA8 (Uncharacterized protein); A0A182PUZ3 (ATPase ASNA1 homolog); A0A182PV40 (Ubiquitin-like domain-containing protein)
Sodium/calcium exchanger protein, and Cell tip: A0A182P6F1 (Sodium/hydrogen exchanger); A0A182P820 (Na_Ca_ex domain-containing protein); A0A182PLS8 (Uncharacterized protein); A0A182PRB8 (Na_Ca_ex domain-containing protein); A0A182PRB9 (Uncharacterized protein); A0A182PSN5 (Uncharacterized protein)
Mixed, incl. Transition metal ion transmembrane transporter activity, and Ferritin: A0A182P1X1 (Uncharacterized protein); A0A182P4U7 (Uncharacterized protein); A0A182P5E7 (Glutaredoxin domain-containing protein); A0A182P5R3 (SelP_N domain-containing protein); A0A182P6D2 (Uncharacterized protein); A0A182P7D7 (Uncharacterized protein); A0A182P7R8 (Chloride channel protein); A0A182P9N1 (Mitoferrin); A0A182PA11 (Uncharacterized protein); A0A182PAE5 (Ferritin); A0A182PAE6 (Ferritin); A0A182PAX6 (Uncharacterized protein); A0A182PE88 (LMWPc domain-containing protein); A0A182PF38 (Copper chaperone for superoxide dismutase); A0A182PFS8 (Uncharacterized protein); A0A182PG16 (CitMHS domain-containing protein); A0A182PG17 (CitMHS domain-containing protein); A0A182PJA1 (Uncharacterized protein); A0A182PJW2 (Uncharacterized protein); A0A182PKR5 (Uncharacterized protein); A0A182PLY0 (HMA domain-containing protein); A0A182PNI1 (Uncharacterized protein); A0A182PPT3 (Uncharacterized protein); A0A182PQ06 (Secretory carrier-associated membrane protein); A0A182PTB5 (Uncharacterized protein); A0A182PUK5 (Uncharacterized protein); A0A182PV61 (Uncharacterized protein); A0A182PW76 (Uncharacterized protein); A0A182PX32 (Uncharacterized protein); A0A182PXT5 (CutC domain-containing protein)
Zinc ion transport, and Heavy-metal-associated domain: A0A182P1X1 (Uncharacterized protein); A0A182P4U7 (Uncharacterized protein); A0A182P5E7 (Glutaredoxin domain-containing protein); A0A182P5R3 (SelP_N domain-containing protein); A0A182P6D2 (Uncharacterized protein); A0A182PA11 (Uncharacterized protein); A0A182PAX6 (Uncharacterized protein); A0A182PE88 (LMWPc domain-containing protein); A0A182PF38 (Copper chaperone for superoxide dismutase); A0A182PFS8 (Uncharacterized protein); A0A182PG16 (CitMHS domain-containing protein); A0A182PG17 (CitMHS domain-containing protein); A0A182PJA1 (Uncharacterized protein); A0A182PJW2 (Uncharacterized protein); A0A182PLY0 (HMA domain-containing protein); A0A182PNI1 (Uncharacterized protein); A0A182PPT3 (Uncharacterized protein); A0A182PQ06 (Secretory carrier-associated membrane protein); A0A182PTB5 (Uncharacterized protein); A0A182PUK5 (Uncharacterized protein); A0A182PV61 (Uncharacterized protein); A0A182PX32 (Uncharacterized protein); A0A182PXT5 (CutC domain-containing protein)
Zinc ion transport: A0A182P1X1 (Uncharacterized protein); A0A182P4U7 (Uncharacterized protein); A0A182P5R3 (SelP_N domain-containing protein); A0A182P6D2 (Uncharacterized protein); A0A182PA11 (Uncharacterized protein); A0A182PFS8 (Uncharacterized protein); A0A182PNI1 (Uncharacterized protein); A0A182PPT3 (Uncharacterized protein); A0A182PTB5 (Uncharacterized protein); A0A182PV61 (Uncharacterized protein)
Zinc ion transport: A0A182P4U7 (Uncharacterized protein); A0A182P6D2 (Uncharacterized protein); A0A182PA11 (Uncharacterized protein); A0A182PFS8 (Uncharacterized protein); A0A182PTB5 (Uncharacterized protein)
Heavy-metal-associated domain, and Citrate transporter-like domain: A0A182P5E7 (Glutaredoxin domain-containing protein); A0A182PE88 (LMWPc domain-containing protein); A0A182PF38 (Copper chaperone for superoxide dismutase); A0A182PG16 (CitMHS domain-containing protein); A0A182PG17 (CitMHS domain-containing protein); A0A182PLY0 (HMA domain-containing protein); A0A182PUK5 (Uncharacterized protein); A0A182PXT5 (CutC domain-containing protein)
Iron ion transmembrane transport, and Ferroxidase activity: A0A182P7D7 (Uncharacterized protein); A0A182P7R8 (Chloride channel protein); A0A182P9N1 (Mitoferrin); A0A182PAE5 (Ferritin); A0A182PAE6 (Ferritin); A0A182PKR5 (Uncharacterized protein); A0A182PW76 (Uncharacterized protein)
Mixed, incl. Chloride channel, core, and Glycolipid transfer protein domain: A0A182P232 (Uncharacterized protein); A0A182P2H1 (GLTP domain-containing protein); A0A182PHY9 (Chloride channel protein); A0A182PL27 (Uncharacterized protein); A0A182PMS7 (Uncharacterized protein); A0A182PN37 (Uncharacterized protein); A0A182PPU6 (PPM-type phosphatase domain-containing protein); A0A182PPW6 (Uncharacterized protein); A0A182PQD9 (Chloride channel protein); A0A182PUE1 (Na_H_Exchanger domain-containing protein)
Chloride channel, core, and Sigma factor PP2C-like phosphatases: A0A182P232 (Uncharacterized protein); A0A182PHY9 (Chloride channel protein); A0A182PL27 (Uncharacterized protein); A0A182PPU6 (PPM-type phosphatase domain-containing protein); A0A182PQD9 (Chloride channel protein)
Mixed, incl. Heme export, and FAD-binding 8: A0A182P3I0 (Uncharacterized protein); A0A182P4X7 (Uncharacterized protein); A0A182P4X9 (Uncharacterized protein); A0A182P5U5 (MFS domain-containing protein); A0A182P5U6 (Uncharacterized protein); A0A182P7A5 (FAD-binding FR-type domain-containing protein); A0A182P830 (Uncharacterized protein); A0A182PA88 (Uncharacterized protein); A0A182PBM1 (Uncharacterized protein); A0A182PCG8 (Uncharacterized protein); A0A182PH30 (Uncharacterized protein); A0A182PIB4 (Histone-lysine N-methyltransferase, H3 lysine-79 specific); A0A182PJL3 (Uncharacterized protein); A0A182PJY6 (Uncharacterized protein); A0A182PMT0 (SET domain-containing protein); A0A182PNE6 (Uncharacterized protein); A0A182PNE7 (MFS domain-containing protein)
Mixed, incl. FAD-binding 8, and Regulation of TP53 Expression: A0A182P3I0 (Uncharacterized protein); A0A182P4X7 (Uncharacterized protein); A0A182P4X9 (Uncharacterized protein); A0A182P7A5 (FAD-binding FR-type domain-containing protein); A0A182PA88 (Uncharacterized protein); A0A182PBM1 (Uncharacterized protein); A0A182PCG8 (Uncharacterized protein); A0A182PH30 (Uncharacterized protein); A0A182PIB4 (Histone-lysine N-methyltransferase, H3 lysine-79 specific); A0A182PJL3 (Uncharacterized protein); A0A182PJY6 (Uncharacterized protein); A0A182PMT0 (SET domain-containing protein)
FAD-binding 8, and Regulation of TP53 Expression: A0A182P4X9 (Uncharacterized protein); A0A182P7A5 (FAD-binding FR-type domain-containing protein); A0A182PCG8 (Uncharacterized protein); A0A182PJL3 (Uncharacterized protein); A0A182PJY6 (Uncharacterized protein); A0A182PMT0 (SET domain-containing protein)
Heme export: A0A182P5U5 (MFS domain-containing protein); A0A182P5U6 (Uncharacterized protein); A0A182P830 (Uncharacterized protein); A0A182PNE6 (Uncharacterized protein); A0A182PNE7 (MFS domain-containing protein)
Mixed, incl. Serotonin Neurotransmitter Release Cycle, and Organic anion transporters: A0A182P090 (Uncharacterized protein); A0A182P155 (Uncharacterized protein); A0A182P157 (Uncharacterized protein); A0A182P160 (Uncharacterized protein); A0A182P1L8 (Uncharacterized protein); A0A182P1M3 (MFS domain-containing protein); A0A182P2H4 (Synaptosomal-associated protein); A0A182P4R6 (MFS domain-containing protein); A0A182P7E1 (Uncharacterized protein); A0A182P7E2 (SH3 domain-containing protein); A0A182P7E3 (Uncharacterized protein); A0A182P923 (Uncharacterized protein); A0A182P946 (Uncharacterized protein); A0A182P9F4 (Uncharacterized protein); A0A182P9S4 (Uncharacterized protein); A0A182PA41 (MFS domain-containing protein); A0A182PA75 (MFS domain-containing protein); A0A182PA99 (DUF4200 domain-containing protein); A0A182PBF6 (Uncharacterized protein); A0A182PBF8 (Synapsin_C domain-containing protein); A0A182PBN4 (MFS domain-containing protein); A0A182PBV8 (Uncharacterized protein); A0A182PCT0 (Uncharacterized protein); A0A182PDV6 (MFS domain-containing protein); A0A182PFM2 (MFS domain-containing protein); A0A182PFU1 (Uncharacterized protein); A0A182PFZ1 (Methyltransf_25 domain-containing protein); A0A182PFZ2 (Uncharacterized protein); A0A182PG51 (Uncharacterized protein); A0A182PH58 (Uncharacterized protein); A0A182PH59 (Uncharacterized protein); A0A182PI17 (Uncharacterized protein); A0A182PI22 (t-SNARE coiled-coil homology domain-containing protein); A0A182PIU5 (Uncharacterized protein); A0A182PIU6 (Uncharacterized protein); A0A182PIV3 (Uncharacterized protein); A0A182PJ84 (Uncharacterized protein); A0A182PJJ0 (Uncharacterized protein); A0A182PK28 (Uncharacterized protein); A0A182PKH8 (MFS domain-containing protein); A0A182PKS5 (MFS domain-containing protein); A0A182PKV1 (MFS domain-containing protein); A0A182PLG3 (MFS domain-containing protein); A0A182PLV3 (Uncharacterized protein); A0A182PMT2 (MFS domain-containing protein); A0A182PMT3 (MFS domain-containing protein); A0A182PNN1 (Uncharacterized protein); A0A182PP95 (MFS domain-containing protein); A0A182PPT5 (Uncharacterized protein); A0A182PPT7 (Uncharacterized protein); A0A182PQ69 (Uncharacterized protein); A0A182PRF6 (Uncharacterized protein); A0A182PRF7 (AIP3 domain-containing protein); A0A182PRF9 (AIP3 domain-containing protein); A0A182PRG0 (Uncharacterized protein); A0A182PSL5 (Uncharacterized protein); A0A182PSL6 (Uncharacterized protein); A0A182PU62 (Aa_trans domain-containing protein); A0A182PVE8 (MFS domain-containing protein); A0A182PVF0 (MFS domain-containing protein)
